Organism: Beta vulgaris subsp. vulgaris
Source: MapMan bin assignment (MapMan store resource 534)

Spermidine hydroxycinnamoyl-CoA acyltransferase (1):
bv3_064310_xxhh

N-acetyltransferase (5):
bv2_023420_cngu, bv2_038620_xhoz, bv2_045720_mysq, bv2_045780_aqwi, bv2_045800_xtpc

MapMan bin: Polyamine metabolism > polyamine conjugation
Identifier: 8.4
Parent bin: Polyamine metabolism
Child terms with annotated genes: Polyamine metabolism > polyamine conjugation > spermidine hydroxycinnamoyl-CoA acyltransferase (1); Polyamine metabolism > polyamine conjugation > polyamine N-acetyltransferase (NATA) (5)
